Pathway: Tyrosine metabolism - Trichoderma reesei RUT C-30
KEGG pathway trr00350
Organism: Trichoderma reesei RUT C-30 (Eukaryotes > Fungi > Ascomycetes > Sordariomycetes)
Projected from a reference pathway through KEGG orthologs, so not all of it need apply to this organism.
Class: Metabolism > Amino acid metabolism

[Tyrosine degradation, tyrosine => homogentisate (module M00044, complete in this genome)]
1. L-Tyrosine <=> 3-(4-Hydroxyphenyl)pyruvate. L-Tyrosine + 2-Oxoglutarate <=> 3-(4-Hydroxyphenyl)pyruvate + L-Glutamate (R00734, EC 2.6.1.1, 2.6.1.5, 2.6.1.57, 2.6.1.9). Catalysed by histidinol-phosphate aminotransferase: M419DRAFT_95336; aromatic amino acid aminotransferase I / 2-aminoadipate transaminase: M419DRAFT_7300, M419DRAFT_99227; aspartate aminotransferase, cytoplasmic: M419DRAFT_135904; aspartate aminotransferase, mitochondrial: M419DRAFT_114383.
2. 3-(4-Hydroxyphenyl)pyruvate => Homogentisate. 3-(4-Hydroxyphenyl)pyruvate + Oxygen <=> Homogentisate + CO2 (R02521, EC 1.13.11.27). Catalysed by 4-hydroxyphenylpyruvate dioxygenase: M419DRAFT_123550.
3. Homogentisate => 4-Maleylacetoacetate. Homogentisate + Oxygen <=> 4-Maleylacetoacetate (R02519, EC 1.13.11.5). Catalysed by homogentisate 1,2-dioxygenase: M419DRAFT_98182.
4. 4-Maleylacetoacetate <=> 4-Fumarylacetoacetate (R03181, EC 5.2.1.2). Catalysed by maleylacetoacetate isomerase: M419DRAFT_102011.
5. 4-Fumarylacetoacetate => Acetoacetate + Fumarate. Acetoacetate + Fumarate <=> 4-Fumarylacetoacetate + H2O (R01364, EC 3.7.1.2). Catalysed by fumarylacetoacetase: M419DRAFT_98167.

[Catecholamine biosynthesis, tyrosine => dopamine => noradrenaline => adrenaline (module M00042, partly present)]
1. L-Tyrosine => 3,4-Dihydroxy-L-phenylalanine. L-Tyrosine + Oxygen <=> 3,4-Dihydroxy-L-phenylalanine + H2O (R00731, EC 1.14.18.1). Catalysed by tyrosinase: M419DRAFT_142431, M419DRAFT_96450.
2. 3,4-Dihydroxy-L-phenylalanine => Dopamine. 3,4-Dihydroxy-L-phenylalanine <=> Dopamine + CO2 (R02080, EC 4.1.1.28). Catalysed by aromatic-L-amino-acid/L-tryptophan decarboxylase: M419DRAFT_79409.
3. Dopamine => L-Noradrenaline. Reaction R02535. No gene is listed for this step.
4. L-Noradrenaline => L-Adrenaline. Reaction R02533. No gene is listed for this step.

[Further reactions]
5,6-Dihydroxyindole => Indole-5,6-quinone. 2 5,6-Dihydroxyindole + Oxygen <=> 2 Indole-5,6-quinone + 2 H2O (R04884, EC 1.14.18.1). Catalysed by tyrosinase: M419DRAFT_142431, M419DRAFT_96450.
L-Tyrosine => Tyramine. L-Tyrosine <=> Tyramine + CO2 (R00736, EC 4.1.1.28). Catalysed by aromatic-L-amino-acid/L-tryptophan decarboxylase: M419DRAFT_79409.
Tyramine => 4-Hydroxyphenylacetaldehyde. Tyramine + H2O + Oxygen <=> 4-Hydroxyphenylacetaldehyde + Ammonia + Hydrogen peroxide (R02382, EC 1.4.3.21). Catalysed by primary-amine oxidase: M419DRAFT_108956, M419DRAFT_112880.
3-Fumarylpyruvate => Pyruvate + Fumarate. 3-Fumarylpyruvate + H2O <=> Fumarate + Pyruvate (R01085, EC 3.7.1.5). Catalysed by acylpyruvate hydrolase: M419DRAFT_93472.
L-Tyrosine => Dopaquinone. 3,4-Dihydroxy-L-phenylalanine + L-Tyrosine + Oxygen <=> Dopaquinone + 3,4-Dihydroxy-L-phenylalanine + H2O (R02078, EC 1.14.18.1). Catalysed by tyrosinase: M419DRAFT_142431, M419DRAFT_96450.
2,4-Dihydroxyhept-2-enedioate => Succinate semialdehyde. Succinate semialdehyde + Pyruvate <=> 2,4-Dihydroxyhept-2-enedioate (R01647, EC 4.1.2.52). Catalysed by 4-hydroxy-2-oxoheptanedioate aldolase: M419DRAFT_81854.
Succinate semialdehyde => Succinate. Succinate semialdehyde + NAD+ + H2O <=> Succinate + NADH + H+ (R00713, EC 1.2.1.16). Catalysed by succinate-semialdehyde dehydrogenase / glutarate-semialdehyde dehydrogenase: M419DRAFT_9786.
Succinate semialdehyde => Succinate. Succinate semialdehyde + NADP+ + H2O <=> Succinate + NADPH + H+ (R00714, EC 1.2.1.16, 1.2.1.79). Catalysed by succinate-semialdehyde dehydrogenase / glutarate-semialdehyde dehydrogenase: M419DRAFT_9786.
Dopamine => 3,4-Dihydroxyphenylacetaldehyde. Dopamine + H2O + Oxygen <=> 3,4-Dihydroxyphenylacetaldehyde + Ammonia + Hydrogen peroxide (R04300, EC 1.4.3.21). Catalysed by primary-amine oxidase: M419DRAFT_108956, M419DRAFT_112880.
3,4-Dihydroxyphenylethyleneglycol <=> 3,4-Dihydroxymandelaldehyde. 3,4-Dihydroxyphenylethyleneglycol + NAD+ <=> 3,4-Dihydroxymandelaldehyde + NADH + H+ (R04880, EC 1.1.1.1). Catalysed by S-(hydroxymethyl)glutathione dehydrogenase / alcohol dehydrogenase: M419DRAFT_111615; alcohol dehydrogenase, propanol-preferring: M419DRAFT_132693, M419DRAFT_133809, M419DRAFT_138647, M419DRAFT_69114.

[Modules complete in this genome]
Tyrosine degradation, tyrosine => homogentisate (M00044)
